Organism: Amycolatopsis suaedae. Proteins placed by automatic annotation (unreviewed entries).

Sub-pathway: (S)-lactate from pyruvate
Step 1 of 1: L-lactate dehydrogenase (EC 1.1.1.27). Genes: EWH70_02280 (A0A4Q7JDF6)
  (S)-lactate + NAD(+) = pyruvate + NADH + H(+) [RHEA:23444]

Pathway: pyruvate fermentation to lactate (fermentation) in Amycolatopsis suaedae.
